DUMP biosynthesis in Trichoplusia ni

Class: Pyrimidine metabolism. Proteins placed by automatic annotation (unreviewed entries).

Sub-pathway: dUMP from dCTP (dUTP route)
Step 2 of 2: dUTP diphosphatase (EC 3.6.1.23). Genes: LOC113499695 (A0A7E5W6C9)
  dUTP + H2O = dUMP + diphosphate + H(+) [RHEA:10248]
